AGORA2 Gemmiger formicilis ERR1203953: Ubiquinone and other terpenoid-quinone biosynthesis
Organism: Gemmiger formicilis ERR1203953
14 reactions and 2 genes.
Reactions are grouped by the subsystem they have in other AGORA2 strains.

reaction | equation | compartment | EC | gene rule | PMID
HBZOPT: Hydroxybenzoate octaprenyltransferase | 4-hydroxybenzoate + all-trans-Octaprenyl diphosphate → 3-Octaprenyl-4-hydroxybenzoate + Diphosphate | cytoplasm | 2.5.1.39 | - | -
OPHBDC: Octaprenyl-hydroxybenzoate decarboxylase | 3-Octaprenyl-4-hydroxybenzoate + proton → 2-Octaprenylphenol + Carbon dioxide | cytoplasm | 4.1.1.- | - | -
OPHHX3: 2-Octaprenylphenol hydroxylase (anaerobic) | 2-Octaprenylphenol + 2 ATP + 3 Water + Nicotinamide adenine dinucleotide → 2-Octaprenyl-6-hydroxyphenol + 2 ADP + 3 proton + Nicotinamide adenine dinucleotide - reduced + 2 hydrogenphosphate | cytoplasm | - | - | -
OHPHM: 2-octaprenyl-6-hydroxyphenol methylase | 2-Octaprenyl-6-hydroxyphenol + S-Adenosyl-L-methionine → 2-Octaprenyl-6-methoxyphenol + S-Adenosyl-L-homocysteine + proton | cytoplasm | 2.1.1.222, 2.1.1.64 | - | -
OMPHHX3: 2-octaprenyl-6-methoxyphenol hydroxylase (anaerobic) | 2-Octaprenyl-6-methoxyphenol + 2 ATP + 3 Water + Nicotinamide adenine dinucleotide → 2-Octaprenyl-6-methoxy-1,4-benzoquinol + 2 ADP + 3 proton + Nicotinamide adenine dinucleotide - reduced + 2 hydrogenphosphate | cytoplasm | 1.14.13.- | - | -
OMBZLM: 2-Octaprenyl-6-methoxy-benzoquinol methylase | 2-Octaprenyl-6-methoxy-1,4-benzoquinol + S-Adenosyl-L-methionine → 2-Octaprenyl-3-methyl-6-methoxy- 1,4-benzoquinol + S-Adenosyl-L-homocysteine + proton | cytoplasm | 2.1.1.201 | - | -
OMMBLHX3: 2-Octaprenyl-3-methyl-6-methoxy-1,4-benzoquinol hydroxylase (anaerobic) | 2-Octaprenyl-3-methyl-6-methoxy- 1,4-benzoquinol + 2 ATP + 3 Water + Nicotinamide adenine dinucleotide → 2-Octaprenyl-3-methyl-5-hydroxy-6-methoxy-1,4-benzoquinol + 2 ADP + 3 proton + Nicotinamide adenine dinucleotide - reduced + 2 hydrogenphosphate | cytoplasm | 1.14.13.- | - | -
DMQMT: 3-Dimethylubiquinonol 3-methyltransferase | 2-Octaprenyl-3-methyl-5-hydroxy-6-methoxy-1,4-benzoquinol + S-Adenosyl-L-methionine → S-Adenosyl-L-homocysteine + proton + Ubiquinol-8 | cytoplasm | 2.1.1.64 | - | -
AMMQT7rev: S-adenosylmethione:2-demthylmenaquinone methyltransferase (menaquinone 7), reversed | S-Adenosyl-L-homocysteine + proton + Menaquinone 7 → 2-Demethylmenaquinone 7 + S-Adenosyl-L-methionine | cytoplasm | 2.1.1.163 | - | -
DHNAOT7: 1,4-dihydroxy-2-naphthoate polyprenyltransferase | 2-Demethylmenaquinone 7 + Carbon dioxide + Nicotinamide adenine dinucleotide - reduced + Diphosphate → 1,4-Dihydroxy-2-naphthoate + all-trans-Heptaprenyl diphosphate + Nicotinamide adenine dinucleotide | cytoplasm | 2.5.1.74 | - | -
DHNAOT4: 1,4-dihydroxy-2-naphthoate octaprenyltransferase | 1,4-Dihydroxy-2-naphthoate + proton + all-trans-Octaprenyl diphosphate → 2-Demethylmenaquinol 8 + Carbon dioxide + Diphosphate | cytoplasm | 2.5.1.74 | - | -
AMMQLT8: S-adenosylmethione:2-demthylmenaquinole methyltransferase (menaquinone 8) | 2-Demethylmenaquinol 8 + S-Adenosyl-L-methionine → S-Adenosyl-L-homocysteine + proton + Menaquinol 8 | cytoplasm | 2.1.1.163 | - | -
PHYQS: 2-heptaprenyl-1,4-naphthoquinone methyltransferase (EC 2.1.1.163) | S-Adenosyl-L-methionine + Demethylphylloquinone ⇌ S-Adenosyl-L-homocysteine + proton + phylloquinone | cytoplasm | 2.1.1.- | ERR1203953.contigs.RAST.CDS.1788 or ERR1203953.contigs.RAST.CDS.503 or ERR1203953.contigs.RAST.CDS.503 | -
AMMQT8: S-adenosylmethione:2-demthylmenaquinone methyltransferase (menaquinone 8) | 2-Demethylmenaquinone 8 + S-Adenosyl-L-methionine → S-Adenosyl-L-homocysteine + proton + Menaquinone 8 | cytoplasm | - | ERR1203953.contigs.RAST.CDS.1788 or ERR1203953.contigs.RAST.CDS.503 | -